Pyridoxine 5'-phosphate biosynthesis in Arsenicitalea aurantiaca

Class: Cofactor biosynthesis. Proteins placed by automatic annotation (unreviewed entries).

Sub-pathway: pyridoxine 5'-phosphate from D-erythrose 4-phosphate
Step 4 of 5: 4-hydroxythreonine-4-phosphate dehydrogenase (EC 1.1.1.262). Genes: pdxA (EMQ25_16260, A0A433X391)
  4-(phosphooxy)-L-threonine + NAD(+) = 3-amino-2-oxopropyl phosphate + CO2 + NADH [RHEA:32275]
Step 5 of 5: pyridoxine 5'-phosphate synthase (EC 2.6.99.2). Genes: pdxJ (EMQ25_04225, A0A433XMF1)
  3-amino-2-oxopropyl phosphate + 1-deoxy-D-xylulose 5-phosphate = pyridoxine 5'-phosphate + phosphate + 2 H2O + H(+) [RHEA:15265]
